olivetol biosynthesis

Organism: Arabidopsis thaliana
Source: AraCyc 15.0
This pathway was predicted computationally in this organism.

Steps:
1. 2 H+ + hexanoyl-CoA + 3 malonyl-CoA => tetraketide pyrone + 4 coenzyme A + 3 CO2 (EC 2.3.1; RXN-10689)
   no enzyme is linked to this step in the database
2. hexanoyl-CoA + 2 malonyl-CoA + H2O => triketide pyrone + 3 coenzyme A + 2 CO2 + OH- (EC 2.3.1; RXN-10688)
   enzyme: 4-hydroxy-6-pentyl-2-pyrone synthase, encoded by PKSB (AT4G34850.1), PKSA (AT1G02050.1); evidence: experimental, PMID 20442277
   enzyme: gtransferase, transferring groups other than amino-acyl groups, encoded by AT4G00040.1; evidence: computational
3. hexanoyl-CoA + 3 malonyl-CoA + 3 H+ => olivetol + 4 coenzyme A + 4 CO2 (EC 2.3.1; RXN-10687)
   no enzyme is linked to this step in the database
   follows step 1

Genes (3): LAP5, AT4G00040, LAP6

Identifier: PWY-6295
Synonyms: alkylresorcinol moieties biosynthesis
Pathway class: Terpenophenolic Biosynthesis
Evidence: computational

Summary:
Supporting evidence for this pathway in Arabidopsis thaliana col: Enzyme(s) that catalyzes one or more of the key reactions in this pathway were predicted in Arabidopsis thaliana col. 

Summary from MetaCyc:
